16bestgem Pylaiella littoralis: glycine betaine degradation II (mammalian)
Organism: Pylaiella littoralis
3 reactions and 5 genes.

- L-homocysteine + glycine betaine → L-methionine + N,N-dimethylglycine in the cytosol. Trimethylaminoacetate:L-homosysteine S-methyltransferase, encoded by P_littoralis_Contig49_153_1.
- L-serine + a tetrahydrofolate ⇌ glycine + a 5,10-methylenetetrahydrofolate + H2O in the cytosol. 5,10-Methylenetetrahydrofolate:glycine hydroxymethyltransferase, encoded by (P_littoralis_Contig352_1_1) or (P_littoralis_Contig62_88_1) or (P_littoralis_Contig688_19_2).
- sarcosine + a tetrahydrofolate + an oxidized electron-transfer flavoprotein + H+ → glycine + a 5,10-methylenetetrahydrofolate + a reduced electron-transfer flavoprotein in the cytosol. RXN-22741, encoded by P_littoralis_Contig165_27_2.